Arginine and proline metabolism in Citrobacter freundii FDAARGOS 61
Subsystem of AGORA2 Citrobacter freundii FDAARGOS 61, a genome-scale metabolic model of Citrobacter freundii FDAARGOS 61, version 2.01. It holds 37 reactions and 43 genes.

1. 5-deoxyadenosine nuclosidase (5DOAN)
   5-Deoxyadenosine + H2O → 5-deoxyribose + Adenine  (cytosol)

2. acetylglutamate kinase (ACGK), EC 2.7.2.8
   N-acetyl-L-glutamate(2-) + ATP → N-acetyl-L-gamma-glutamyl phosphate(3-) + ADP  (cytosol)
   Genes: Citrobacter_freundii_FDAARGOS_61__.RAST.CDS.824
   MetaNetX MNXR382

3. Trans-aconitate methyltransferase (ACONMT), EC 2.1.1.144
   trans-Aconitate + S-Adenosyl-L-methionine → E-3-carboxy-2-pentenedioate 6-methyl ester + S-Adenosyl-L-homocysteine  (cytosol)
   Genes: Citrobacter_freundii_FDAARGOS_61__.RAST.CDS.3575
   MetaNetX MNXR441

4. acetylornithine transaminase (ACOTA), EC 2.6.1.11
   N(2)-acetyl-L-ornithine + 2-Oxoglutarate ⇌ 2-acetamido-5-oxopentanoate + L-glutamate  (cytosol)
   Genes: Citrobacter_freundii_FDAARGOS_61__.RAST.CDS.1438
   MetaNetX MNXR30610

5. glutamate 5-kinase (GLU5K), EC 2.7.2.11
   ATP + L-glutamate → ADP + L-Glutamate 5-phosphate  (cytosol)
   Genes: Citrobacter_freundii_FDAARGOS_61__.RAST.CDS.4950
   MetaNetX MNXR32778

6. Glutamate-5-semialdehyde dehydrogenase, reversible (G5SDr), EC 1.2.1.41
   L-Glutamate 5-phosphate + H+ + NADPH ⇌ L-Glutamate 5-semialdehyde + NADP+ + phosphate  (cytosol)
   Genes: Citrobacter_freundii_FDAARGOS_61__.RAST.CDS.4949
   MetaNetX MNXR2454

7. Adenosylmethionine Decarboxylase (ADMDC), EC 4.1.1.50
   S-Adenosyl-L-methionine + H+ → S-Adenosylmethioninamine + CO2  (cytosol)
   Rhea 15984; KEGG R00178; MetaNetX MNXR95455

8. allophanate hydrolase (ALPHNH), EC 3.5.1.54
   Allophanate + H2O + 3 H+ → 2 CO2 + 2 Ammonium  (cytosol)
   Genes: Citrobacter_freundii_FDAARGOS_61__.RAST.CDS.4479 and Citrobacter_freundii_FDAARGOS_61__.RAST.CDS.4478
   MetaNetX MNXR81667

9. amidase (AMID), EC 3.5.1.4
   4-Guanidinobutanamide + H2O → 4-Guanidinobutanoate + Ammonium  (cytosol)
   Genes: Citrobacter_freundii_FDAARGOS_61__.RAST.CDS.36
   MetaNetX MNXR81677

10. amidase (AMID2), EC 3.5.1.4
   H2O + 2-Phenylacetamide → Ammonium + phenylacetate  (cytosol)
   Genes: Citrobacter_freundii_FDAARGOS_61__.RAST.CDS.36
   MetaNetX MNXR81678

11. amidase (AMID4), EC 3.5.1.4
   Acetamide + H2O → Acetate + Ammonium  (cytosol)
   Genes: Citrobacter_freundii_FDAARGOS_61__.RAST.CDS.36
   MetaNetX MNXR81680

12. amidase (AMID5), EC 3.5.1.4
   Acrylamide + H2O → acrylate + Ammonium  (cytosol)
   Genes: Citrobacter_freundii_FDAARGOS_61__.RAST.CDS.36
   MetaNetX MNXR81681

13. Arginine deiminase (ARGDA), EC 3.5.3.6
   L-arginine + H2O → L-citrulline + Ammonium  (cytosol)
   Genes: Citrobacter_freundii_FDAARGOS_61__.RAST.CDS.413
   MetaNetX MNXR81722

14. arginine decarboxylase (ARGDC), EC 4.1.1.19
   L-arginine + H+ → agmatinium(2+) + CO2  (cytosol)
   Genes: Citrobacter_freundii_FDAARGOS_61__.RAST.CDS.633 or Citrobacter_freundii_FDAARGOS_61__.RAST.CDS.1966
   MetaNetX MNXR778

15. Agmantine deiminase (AGMD), EC 3.5.3.12
   agmatinium(2+) + H2O → N-Carbamoylputrescine + Ammonium  (cytosol)
   Genes: Citrobacter_freundii_FDAARGOS_61__.RAST.CDS.4905
   MetaNetX MNXR81576

16. agmatinase (AGMT), EC 3.5.3.11
   agmatinium(2+) + H2O → Putrescine + Urea  (cytosol)
   Genes: Citrobacter_freundii_FDAARGOS_61__.RAST.CDS.1967
   MetaNetX MNXR558

17. Putrescine Transaminase (PTRCTA), EC 2.6.1.29
   2-Oxoglutarate + Putrescine → 4-Aminobutanal + L-glutamate  (cytosol)
   Genes: Citrobacter_freundii_FDAARGOS_61__.RAST.CDS.1698
   MetaNetX MNXR32288

18. urease (UREA), EC 3.5.1.5
   H2O + 2 H+ + Urea → CO2 + 2 Ammonium  (cytosol)
   Genes: (Citrobacter_freundii_FDAARGOS_61__.RAST.CDS.1736 and Citrobacter_freundii_FDAARGOS_61__.RAST.CDS.1735 and Citrobacter_freundii_FDAARGOS_61__.RAST.CDS.1734) or (Citrobacter_freundii_FDAARGOS_61__.RAST.CDS.1732 and Citrobacter_freundii_FDAARGOS_61__.RAST.CDS.1733 and Citrobacter_freundii_FDAARGOS_61__.RAST.CDS.1731 and Citrobacter_freundii_FDAARGOS_61__.RAST.CDS.1737)
   MetaNetX MNXR84402

19. Arginine succinyltransferase (AST), EC 2.3.1.109
   L-arginine + Succinyl-CoA → CoA + H+ + N2-Succinyl-L-arginine  (cytosol)
   Genes: Citrobacter_freundii_FDAARGOS_61__.RAST.CDS.3860
   MetaNetX MNXR879

20. Succinylarginine dihydrolase (SADH), EC 2.6.1.69
   2 H2O + 2 H+ + N2-Succinyl-L-arginine → CO2 + 2 Ammonium + N2-Succinyl-L-ornithine  (cytosol)
   Genes: Citrobacter_freundii_FDAARGOS_61__.RAST.CDS.3858
   MetaNetX MNXR84149

21. Succinylornithine transaminase (SOTA), EC 2.6.1.81
   2-Oxoglutarate + N2-Succinyl-L-ornithine → L-glutamate + N2-Succinyl-L-glutamate 5-semialdehyde  (cytosol)
   Genes: Citrobacter_freundii_FDAARGOS_61__.RAST.CDS.3861
   MetaNetX MNXR32423

22. Succinylglutamic semialdehyde dehydrogenase (SGSAD), EC 1.2.1.71
   H2O + NAD+ + N2-Succinyl-L-glutamate 5-semialdehyde → 2 H+ + NADH + N2-Succinyl-L-glutamate  (cytosol)
   Genes: Citrobacter_freundii_FDAARGOS_61__.RAST.CDS.3859
   MetaNetX MNXR4831

23. Succinylglutamate desuccinylase (SGDS), EC 3.5.1.96
   H2O + N2-Succinyl-L-glutamate → L-glutamate + Succinate  (cytosol)
   Genes: Citrobacter_freundii_FDAARGOS_61__.RAST.CDS.3857
   MetaNetX MNXR32394

24. Carbamate kinase (CBMKr), EC 2.7.2.2
   ATP + CO2 + Ammonium ⇌ ADP + Carbamoyl phosphate + 2 H+  (cytosol)
   Genes: Citrobacter_freundii_FDAARGOS_61__.RAST.CDS.414 or Citrobacter_freundii_FDAARGOS_61__.RAST.CDS.2035 or Citrobacter_freundii_FDAARGOS_61__.RAST.CDS.4667
   MetaNetX MNXR81878

25. L-Erythro-4-Hydroxyglutamate:2-Oxoglutarate Aminotransferase (EHGLAT), EC 2.6.1.1
   2-Oxoglutarate + erythro-4-hydroxy-L-glutamate(1-) → 4-hydroxy-2-oxoglutarate(2-) + L-glutamate  (cytosol)
   Genes: Citrobacter_freundii_FDAARGOS_61__.RAST.CDS.738 or Citrobacter_freundii_FDAARGOS_61__.RAST.CDS.4742 or Citrobacter_freundii_FDAARGOS_61__.RAST.CDS.4248 or Citrobacter_freundii_FDAARGOS_61__.RAST.CDS.4932 or Citrobacter_freundii_FDAARGOS_61__.RAST.CDS.2302
   MetaNetX MNXR33771

26. 2-dehydro-3-deoxy-phosphogluconate aldolase (DDPGA), EC 4.1.2.14
   4-hydroxy-2-oxoglutarate(2-) ⇌ glyoxylate + Pyruvate  (cytosol)
   Genes: (Citrobacter_freundii_FDAARGOS_61__.RAST.CDS.1116 or Citrobacter_freundii_FDAARGOS_61__.RAST.CDS.3125 or Citrobacter_freundii_FDAARGOS_61__.RAST.CDS.459) and Citrobacter_freundii_FDAARGOS_61__.RAST.CDS.3125
   MetaNetX MNXR1487

27. gamma-glutamyl-gamma aminobutyric acid dehydrogenase (GGGABADr), EC 1.2.1.-
   gamma-glutamyl-gamma-butyraldehyde + H2O + NADP+ ⇌ gamma-glutamyl-gamma aminobutyric acid + 2 H+ + NADPH  (cytosol)
   Genes: Citrobacter_freundii_FDAARGOS_61__.RAST.CDS.4913
   MetaNetX MNXR2598

28. Gamma-glutamyl-gamma aminobutyric acid dehydrogenase, NAD (GGGABARr), EC 1.2.1.-
   gamma-glutamyl-gamma-butyraldehyde + H2O + NAD+ ⇌ gamma-glutamyl-gamma aminobutyric acid + 2 H+ + NADH  (cytosol)
   Genes: Citrobacter_freundii_FDAARGOS_61__.RAST.CDS.4913
   MetaNetX MNXR85589

29. methylthioadenosine nucleosidase (MTAN), EC 3.2.2.16
   5-Methylthioadenosine + H2O → 5-Methylthio-D-ribose + Adenine  (cytosol)
   Genes: Citrobacter_freundii_FDAARGOS_61__.RAST.CDS.99 and Citrobacter_freundii_FDAARGOS_61__.RAST.CDS.99
   MetaNetX MNXR3638

30. L-ProlineNADP+ 5-oxidoreductase (P5CRyr), EC 1.5.1.2
   NADP+ + L-proline ⇌ 1-Pyrroline-5-carboxylate + 2 H+ + NADPH  (cytosol)
   Genes: Citrobacter_freundii_FDAARGOS_61__.RAST.CDS.4823
   MetaNetX MNXR7299

31. L-ProlineNAD+ 5-Oxidoreductase (PRO1x), EC 1.5.1.2, 1.5.99.8
   NAD+ + L-proline → 1-Pyrroline-5-carboxylate + 2 H+ + NADH  (cytosol)
   Genes: Citrobacter_freundii_FDAARGOS_61__.RAST.CDS.4823
   Rhea 14108; KEGG R01248; MetaNetX MNXR102303

32. Proline Dehydrogenase (PROD2), EC 1.5.-.-, 1.5.99.8
   FAD + L-proline → 1-Pyrroline-5-carboxylate + FADH2 + H+  (cytosol)
   Genes: Citrobacter_freundii_FDAARGOS_61__.RAST.CDS.4140
   KEGG R10507; MetaNetX MNXR103187

33. Proline dehydrogenase (trans-4-Hydroxy-L-proline) (PROD3), EC 1.5.99.8
   trans-4-hydroxy-L-proline + FAD ⇌ L-1-Pyrroline-3-hydroxy-5-carboxylate + FADH2 + H+  (cytosol)
   Genes: Citrobacter_freundii_FDAARGOS_61__.RAST.CDS.4140
   MetaNetX MNXR85051

34. Glutathionylspermidine amidase (GSPMDA), EC 3.5.1.78
   Glutathionylspermidine + H2O → Reduced glutathione + Spermidine  (cytosol)
   Genes: Citrobacter_freundii_FDAARGOS_61__.RAST.CDS.1825
   MetaNetX MNXR2822

35. Glutathionylspermidine synthetase (GSPMDS), EC 6.3.1.8
   ATP + Reduced glutathione + Spermidine → ADP + Glutathionylspermidine + H+ + phosphate  (cytosol)
   Genes: Citrobacter_freundii_FDAARGOS_61__.RAST.CDS.1825
   MetaNetX MNXR2823

36. Spermidine acetyltransferase (SPMDAT1), EC 2.3.1.57
   Acetyl-CoA + Spermidine → N(1)-acetylspermidinium(2+) + CoA + H+  (cytosol)
   Genes: Citrobacter_freundii_FDAARGOS_61__.RAST.CDS.3616
   MetaNetX MNXR104491

37. Spermidine acetyltransferase (N8) (SPMDAT2), EC 2.3.1.57, 2.6.1.29
   Acetyl-CoA + Spermidine → CoA + H+ + N(8)-acetylspermidinium(2+)  (cytosol)
   Genes: Citrobacter_freundii_FDAARGOS_61__.RAST.CDS.3616
   MetaNetX MNXR104492